Hypericibacter-adhaerens (paromita98/RECONSTRUCTION-OF-GENOME-SCALE-METABOLIC-MODEL): L-idonate degradation
Organism: Hypericibacter adhaerens
3 reactions and 1 gene.

- ATP + GLCN -> H+ + ADP + 6-Phospho-D-gluconate in the cytosol. ATP:D-Gluconate 6-phosphotransferase (EC 2.7.1.12), no gene assigned. KEGG R01737; MetaNetX MNXR100390.
- NAD + GLCN <-> H+ + NADH + 5-Dehydrogluconate in the cytosol. D-Gluconate:NAD+ 5-oxidoreductase (EC 1.1.1.69), encoded by NZ_CP042582_1_1229157_1228408. KEGG R01738; MetaNetX MNXR107148.
- NADP + GLCN <-> H+ + NADPH + 5-Dehydrogluconate in the cytosol. D-Gluconate:NADP+ 5-oxidoreductase (EC 1.1.1.69), encoded by NZ_CP042582_1_1229157_1228408. KEGG R01740; MetaNetX MNXR95065.